AGORA2 Clostridium colicanis 209318: Glutathione metabolism
Organism: Clostridium colicanis 209318
3 reactions and 8 genes.

1. Alanyl Aminopeptidase (Cys-Gly), EC 3.4.11.1, 3.4.11.2, 3.4.11.23, 3.4.13.-, 3.4.13.18
   L-cysteinylglycine + H2O => L-cysteine + Glycine  (cytosol)
   Genes: (HMPREF1092_RS03895 or HMPREF1092_RS11675) or HMPREF1092_RS12375 or (HMPREF1092_RS12340 or HMPREF1092_RS08280) or HMPREF1092_RS09770 or HMPREF1092_RS11530
   Rhea 28786; KEGG R00899; MetaNetX MNXR95828

2. Gamma-Glutamylcysteine Synthetase, EC 6.3.2.2
   ATP + L-cysteine + L-glutamate => ADP + gamma-L-Glutamyl-L-cysteine + H+ + phosphate  (cytosol)
   Genes: HMPREF1092_RS07145
   Rhea 13288; KEGG R00894; MetaNetX MNXR100074

3. Glutathione Synthetase, EC 6.3.2.3
   ATP + gamma-L-Glutamyl-L-cysteine + Glycine => ADP + Reduced glutathione + H+ + phosphate  (cytosol)
   Genes: HMPREF1092_RS07145
   Rhea 13560; KEGG R00497; MetaNetX MNXR100450